2711221.3 (emmamglass/ProbioticsAndWomensHealth): Glycerolipid metabolism
Organism: Vibrio ziniensis
9 reactions and 13 genes.
The model file names no subsystems; reactions are grouped by the subsystem or pathway that their identifiers have in BiGG, VMH, KEGG or MetaCyc, so a group may be only a fragment of its pathway.
The model names genes by KEGG entries, such as pat:Patl_1267. These are probably homologs, not this organism's own genes.

1. Triacylglycerol acylhydrolase (rxn15315_c), EC 3.1.1.3
   Triglyceride + H2O <=> 1,2-Diacyl-sn-glycerol + Fatty acid + H+  (cytosol)
   Genes: pat:Patl_1267

2. D-Glyceraldehyde:Nad+ Oxidoreductase (rxn32139_c), EC 1.2.1.3
   H2O + NAD + D-Glyceraldehyde => NADH + 2 H+ + Glycerate  (cytosol)
   Genes: sld:T261_0279 or bxe:Bxe_A0172

3. Phosphatidylglycerol:Membrane-Derived-Oligosaccharide-D-Glucose Glycerophosphotransferase (rxn06850_c), EC 2.7.8.20
   Diglucosyl-diacylglycerol + Phosphatidylglycerol <=> Glycerophosphoglycoglycerolipid + 1,2-Diacyl-sn-glycerol  (cytosol)
   Genes: ppsc:EHS13_33055 or has:Halsa_0686

4. ATP:1,2-diacylglycerol 3-phosphotransferase (rxn06139_c), EC 2.7.1.107
   1,2-Diacyl-sn-glycerol + ATP <=> ADP + H+ + 1,2-diacyl-sn-glycerol 3-phosphate  (cytosol)
   Genes: vfl:AL536_09355 or vfl:AL536_20950 or van:VAA_00934

5. Diacylglycerol Acylhydrolase (rxn15536_c), EC 3.1.1.3, 3.1.1.79
   H2O + 1,2-Diacyl-sn-glycerol <=> Glyceride + Carboxylic acid + H+  (cytosol)
   Genes: pat:Patl_1267

6. Monoacylglycerol Acylhydrolase (rxn15667_c), EC 3.1.1.23, 3.1.1.79
   H2O + Glyceride <=> Carboxylic acid + H+ + Glycerol  (cytosol)
   Genes: stq:Spith_1226

7. ATP:glycerol 3-phosphotransferase (rxn00615_c), EC 2.7.1.30
   ATP + Glycerol <=> Glycerol-3-phosphate + ADP + H+  (cytosol)
   Genes: vfi:VF_A0236 or asu:Asuc_0169

8. Sn-Glycerol-3-Phosphate Phosphohydrolase (rxn00610_c), EC 3.1.3.21
   Glycerol-3-phosphate + H2O => Glycerol + Phosphate  (cytosol)
   Genes: npe:Natpe_1752

9. Glycerol:Nad+ 2-Oxidoreductase (rxn00762_c), EC 1.1.1.6
   NAD + Glycerol <=> NADH + H+ + Glycerone  (cytosol)
   Genes: psy:PCNPT3_12325